A KEGG organism pathway
Organism: Dreissena polymorpha (zebra mussel) (Eukaryotes > Animals > other Protostomes > Mollusks)
Derived from the reference map by orthology, which does not show that the pathway is active here.

[Genes]
- 127874429: NPC intracellular cholesterol transporter 1 homolog 1b-like [K12385]
- 127858455: NPC intracellular cholesterol transporter 1-like [K12385]
- 127835935: neuronal acetylcholine receptor subunit alpha-6-like [K04803]
- 127839924: acetylcholine receptor subunit alpha-1-B-like [K04803]
- 127861121: acetylcholine receptor subunit alpha-like isoform X1 [K04803]
- 127867771: neural cell adhesion molecule 1-like isoform X1 [K06491]
- 127848198: tumor necrosis factor receptor superfamily member 16-like [K02583]

This pathway is Virion - Ebolavirus, Lyssavirus and Morbillivirus - Dreissena polymorpha (zebra mussel).
KEGG pathway dpol03265
Class: Genetic Information Processing > Information processing in viruses
